L-threonine degradation via propanoate pathway in Candidatus Enterococcus wittei

Class: Amino-acid degradation. Proteins placed by automatic annotation (unreviewed entries).

Sub-pathway: propanoate from L-threonine
Step 1 of 4: threonine ammonia-lyase (EC 4.3.1.19). Genes: A5844_000073 (A0A2C9XNW8)
  L-threonine = 2-oxobutanoate + NH4(+) [RHEA:22108]
